Pathway: Glycolysis / Gluconeogenesis - Shimwellia blattae
KEGG pathway ebt00010
Organism: Shimwellia blattae (Prokaryotes > Bacteria > Enterobacteria > Shimwellia)
The steps and any description are KEGG's general ones. This genome's genes are matched to them by orthology.
Class: Metabolism > Carbohydrate metabolism

Glycolysis is the process of converting glucose into pyruvate and generating small amounts of ATP (energy) and NADH (reducing power). It is a central pathway that produces important precursor metabolites: six-carbon compounds of glucose-6P and fructose-6P and three-carbon compounds of glycerone-P, glyceraldehyde-3P, glycerate-3P, phosphoenolpyruvate, and pyruvate. Acetyl-CoA, another important precursor metabolite, is produced by oxidative decarboxylation of pyruvate. When the enzyme genes of this pathway are examined in completely sequenced genomes, the reaction steps of three-carbon compounds from glycerone-P to pyruvate form a conserved core module, which is found in almost all organisms and which sometimes contains operon structures in bacterial genomes. Gluconeogenesis is a synthesis pathway of glucose from noncarbohydrate precursors. It is essentially a reversal of glycolysis with minor variations of alternative paths.

## Glycolysis (Embden-Meyerhof pathway), glucose => pyruvate (module M00001, complete in this genome)
(1) alpha-D-Glucose => alpha-D-Glucose 6-phosphate. ATP + alpha-D-Glucose <=> ADP + alpha-D-Glucose 6-phosphate (R01786, EC 2.7.1.2). Catalysed by glucokinase: glk (EBL_c11260).
(2) alpha-D-Glucose 6-phosphate <=> D-Fructose 6-phosphate (R13199, EC 5.3.1.9). Catalysed by glucose-6-phosphate isomerase: pgi (EBL_c36830).
(3) D-Fructose 6-phosphate => D-Fructose 1,6-bisphosphate. ATP + D-Fructose 6-phosphate <=> ADP + D-Fructose 1,6-bisphosphate (R00756, EC 2.7.1.11). Catalysed by 6-phosphofructokinase 1: pfkA (EBL_c38780).
(4) D-Fructose 1,6-bisphosphate <=> Glycerone phosphate + D-Glyceraldehyde 3-phosphate (R01068, EC 4.1.2.13). Catalysed by fructose-bisphosphate aldolase, class II: EBL_c06010; fructose-bisphosphate aldolase, class I: EBL_c14300.
(5) Glycerone phosphate <=> D-Glyceraldehyde 3-phosphate. D-Glyceraldehyde 3-phosphate <=> Glycerone phosphate (R01015, EC 5.3.1.1). Catalysed by triosephosphate isomerase (TIM): tpiA (EBL_c38720).
(6) D-Glyceraldehyde 3-phosphate <=> 3-Phospho-D-glyceroyl phosphate. D-Glyceraldehyde 3-phosphate + Orthophosphate + NAD+ <=> 3-Phospho-D-glyceroyl phosphate + NADH + H+ (R01061, EC 1.2.1.12). Catalysed by glyceraldehyde 3-phosphate dehydrogenase (phosphorylating): gapA (EBL_c23540).
(7) 3-Phospho-D-glyceroyl phosphate <=> 3-Phospho-D-glycerate. ATP + 3-Phospho-D-glycerate <=> ADP + 3-Phospho-D-glyceroyl phosphate (R01512, EC 2.7.2.3). Catalysed by phosphoglycerate kinase: EBL_c06000.
(8) 3-Phospho-D-glycerate <=> 2-Phospho-D-glycerate. 2-Phospho-D-glycerate <=> 3-Phospho-D-glycerate (R01518, EC 5.4.2.11, 5.4.2.12). Catalysed by 2,3-bisphosphoglycerate-dependent phosphoglycerate mutase: gpmA (EBL_c26430); 2,3-bisphosphoglycerate-independent phosphoglycerate mutase: gpmI (EBL_c38890); 2,3-bisphosphoglycerate-dependent phosphoglycerate mutase: gpmB (EBL_c33520).
(9) 2-Phospho-D-glycerate <=> Phosphoenolpyruvate. 2-Phospho-D-glycerate <=> Phosphoenolpyruvate + H2O (R00658, EC 4.2.1.11). Catalysed by enolase 1/2/3: eno (EBL_c08460).
(10) Phosphoenolpyruvate => Pyruvate. ATP + Pyruvate <=> ADP + Phosphoenolpyruvate (R00200, EC 2.7.1.40). Catalysed by pyruvate kinase: EBL_c16820, EBL_c23150.

## Gluconeogenesis, oxaloacetate => fructose-6P (module M00003, complete in this genome)
(1) Oxaloacetate => Phosphoenolpyruvate. ATP + Oxaloacetate <=> ADP + Phosphoenolpyruvate + CO2 (R00341, EC 4.1.1.49). Catalysed by phosphoenolpyruvate carboxykinase (ATP): pckA (EBL_c02270).
(2) Phosphoenolpyruvate <=> 2-Phospho-D-glycerate. Reaction R00658 (eno), as in step 9 of module M00001.
(3) 2-Phospho-D-glycerate <=> 3-Phospho-D-glycerate. Reaction R01518 (gpmA, gpmI, gpmB), as in step 8 of module M00001.
(4) 3-Phospho-D-glycerate <=> 3-Phospho-D-glyceroyl phosphate. Reaction R01512 (EBL_c06000), as in step 7 of module M00001.
(5) 3-Phospho-D-glyceroyl phosphate <=> D-Glyceraldehyde 3-phosphate. Reaction R01061 (gapA), as in step 6 of module M00001.
(6) D-Glyceraldehyde 3-phosphate <=> Glycerone phosphate. Reaction R01015 (tpiA), as in step 5 of module M00001.
(7) Glycerone phosphate + D-Glyceraldehyde 3-phosphate <=> D-Fructose 1,6-bisphosphate. Reaction R01068 (EBL_c06010, EBL_c14300), as in step 4 of module M00001.
(8) D-Fructose 1,6-bisphosphate => D-Fructose 6-phosphate. D-Fructose 1,6-bisphosphate + H2O <=> D-Fructose 6-phosphate + Orthophosphate (R00762, EC 3.1.3.11). Catalysed by fructose-1,6-bisphosphatase II: glpX (EBL_c38680); fructose-1,6-bisphosphatase I: fbp (EBL_c35370).

## Pyruvate oxidation, pyruvate => acetyl-CoA (module M00307, complete in this genome)
(1) Pyruvate + Thiamin diphosphate => 2-(alpha-Hydroxyethyl)thiamine diphosphate. Pyruvate + Thiamin diphosphate <=> 2-(alpha-Hydroxyethyl)thiamine diphosphate + CO2 (R00014, EC 1.2.4.1). Catalysed by pyruvate dehydrogenase E1 component: aceE (EBL_c32410).
(2) 2-(alpha-Hydroxyethyl)thiamine diphosphate + Enzyme N6-(lipoyl)lysine <=> [Dihydrolipoyllysine-residue acetyltransferase] S-acetyldihydrolipoyllysine + Thiamin diphosphate (R03270, EC 1.2.4.1). Catalysed by pyruvate dehydrogenase E1 component: aceE.
(3) [Dihydrolipoyllysine-residue acetyltransferase] S-acetyldihydrolipoyllysine <=> Acetyl-CoA + Enzyme N6-(dihydrolipoyl)lysine. Acetyl-CoA + Enzyme N6-(dihydrolipoyl)lysine <=> CoA + [Dihydrolipoyllysine-residue acetyltransferase] S-acetyldihydrolipoyllysine (R02569, EC 2.3.1.12). Catalysed by pyruvate dehydrogenase E2 component (dihydrolipoyllysine-residue acetyltransferase): aceF (EBL_c32400).
  Alternative to steps 1-3: Pyruvate => Acetyl-CoA. Pyruvate + CoA + NAD+ <=> Acetyl-CoA + CO2 + NADH + H+ (R00209, EC 1.2.1.104). Catalysed by pyruvate dehydrogenase E1 component: aceE; dihydrolipoyl dehydrogenase: lpdA (EBL_c32390); pyruvate dehydrogenase E2 component (dihydrolipoyllysine-residue acetyltransferase): aceF. Alternatively: 2 Reduced ferredoxin + Acetyl-CoA + CO2 + 2 H+ <=> 2 Oxidized ferredoxin + Pyruvate + CoA (R01196, EC 1.2.7.1). Catalysed by pyruvate-ferredoxin/flavodoxin oxidoreductase: ydbK (EBL_c19740). Alternatively: Pyruvate + CoA + Oxidized flavodoxin <=> Acetyl-CoA + CO2 + Reduced flavodoxin (R10866, EC 1.2.8.1). Catalysed by pyruvate-ferredoxin/flavodoxin oxidoreductase: ydbK.
(4) Enzyme N6-(dihydrolipoyl)lysine <=> Enzyme N6-(lipoyl)lysine. Enzyme N6-(dihydrolipoyl)lysine + NAD+ <=> Enzyme N6-(lipoyl)lysine + NADH + H+ (R07618, EC 1.8.1.4). Catalysed by dihydrolipoyl dehydrogenase: lpdA.

## Further reactions
  alpha-D-Glucose <=> beta-D-Glucose (R01602, EC 5.1.3.3). Catalysed by aldose 1-epimerase: galM (EBL_c26420).
  beta-D-Glucose => beta-D-Glucose 6-phosphate. ATP + beta-D-Glucose <=> ADP + beta-D-Glucose 6-phosphate (R01600, EC 2.7.1.2). Catalysed by glucokinase: glk.
  alpha-D-Glucose 6-phosphate <=> beta-D-Glucose 6-phosphate (R02739, EC 5.1.3.15, 5.3.1.9). Catalysed by glucose-6-phosphate 1-epimerase: yeaD (EBL_c23550); glucose-6-phosphate isomerase: pgi.
  alpha-D-Glucose 6-phosphate <=> beta-D-Fructose 6-phosphate (R02740, EC 5.3.1.9). Catalysed by glucose-6-phosphate isomerase: pgi.
  Pyruvate <=> Phosphoenolpyruvate. ATP + Pyruvate + H2O <=> AMP + Phosphoenolpyruvate + Orthophosphate (R00199, EC 2.7.9.2). Catalysed by pyruvate, water dikinase: ppsA (EBL_c16030).
  Acetate => Acetyl-CoA. ATP + Acetate + CoA <=> AMP + Diphosphate + Acetyl-CoA (R00235, EC 6.2.1.1). Catalysed by acetyl-CoA synthetase: EBL_c36340.
  Acetaldehyde <=> Acetate. Acetaldehyde + NADP+ + H2O <=> Acetate + NADPH + H+ (R00711, EC 1.2.1.-). Catalysed by aldehyde dehydrogenase: aldB (EBL_c00940).
  Ethanol <=> Acetaldehyde. Ethanol + NADP+ <=> Acetaldehyde + NADPH + H+ (R00746, EC 1.1.1.2). Catalysed by alcohol/geraniol dehydrogenase (NADP+): yjgB (EBL_c34810); alcohol dehydrogenase (NADP+): EBL_c19260.
  Ethanol <=> Acetaldehyde. Ethanol + NAD+ <=> Acetaldehyde + NADH + H+ (R00754, EC 1.1.1.1). Catalysed by alcohol dehydrogenase: EBL_c00780; S-(hydroxymethyl)glutathione dehydrogenase / alcohol dehydrogenase: EBL_c20350; acetaldehyde dehydrogenase / alcohol dehydrogenase: adhE (EBL_c18990); alcohol dehydrogenase: EBL_c29570.
  D-Glucose 1-phosphate => alpha-D-Glucose. D-Glucose 1-phosphate + H2O <=> alpha-D-Glucose + Orthophosphate (R00947, EC 3.1.3.10). Catalysed by glucose-1-phosphatase: yihX (EBL_c39340).
  D-Glucose 1-phosphate <=> alpha-D-Glucose 6-phosphate (R00959, EC 5.4.2.2). Catalysed by phosphoglucomutase: pgm (EBL_c26860).
  D-Glucose => alpha-D-Glucose 6-phosphate. Protein N(pi)-phospho-L-histidine + D-Glucose <=> Protein histidine + alpha-D-Glucose 6-phosphate (R02738, EC 2.7.1.199). Catalysed by sugar PTS system EIIA component: crr (EBL_c10990); glucose PTS system EIICB or EIICBA component: EBL_c23990; maltose/glucose PTS system EIICB component: EBL_c08540, malX (EBL_c22600).
  Salicin => Salicin 6-phosphate. Protein N(pi)-phospho-L-histidine + Salicin <=> Protein histidine + Salicin 6-phosphate (R04394, EC 2.7.1.-). Catalysed by sugar PTS system EIIA component: crr.
  Salicin 6-phosphate => beta-D-Glucose 6-phosphate. Salicin 6-phosphate + H2O <=> Salicyl alcohol + beta-D-Glucose 6-phosphate (R05134, EC 3.2.1.86). Catalysed by 6-phospho-beta-glucosidase: bglA (EBL_c06860).
  Arbutin => Arbutin 6-phosphate. Protein N(pi)-phospho-L-histidine + Arbutin <=> Protein histidine + Arbutin 6-phosphate (R05132, EC 2.7.1.-). Catalysed by sugar PTS system EIIA component: crr.
  Arbutin 6-phosphate => beta-D-Glucose 6-phosphate. Arbutin 6-phosphate + H2O <=> Hydroquinone + beta-D-Glucose 6-phosphate (R05133, EC 3.2.1.86). Catalysed by 6-phospho-beta-glucosidase: bglA.
  Ethanol => Acetaldehyde. Ethanol + Ubiquinone <=> Acetaldehyde + Ubiquinol (R09479, EC 1.1.5.5). Catalysed by alcohol dehydrogenase (quinone), cytochrome c subunit: EBL_c30420.

## Compounds on the reference map, across all species
Pyruvate; Acetyl-CoA; D-Glucose; Acetate; Oxaloacetate; Thiamin diphosphate; Phosphoenolpyruvate; Acetaldehyde; D-Fructose 6-phosphate; D-Glucose 1-phosphate; Glycerone phosphate; D-Glyceraldehyde 3-phosphate; (S)-Lactate; 3-Phospho-D-glycerate; beta-D-Glucose; 3-Phospho-D-glyceroyl phosphate; alpha-D-Glucose; D-Fructose 1,6-bisphosphate; Ethanol; 2-Phospho-D-glycerate; alpha-D-Glucose 6-phosphate; 2,3-Bisphospho-D-glycerate; beta-D-Glucose 6-phosphate; Salicin; 2-(alpha-Hydroxyethyl)thiamine diphosphate; Arbutin; Arbutin 6-phosphate; Salicin 6-phosphate; Enzyme N6-(lipoyl)lysine; Enzyme N6-(dihydrolipoyl)lysine; [Dihydrolipoyllysine-residue acetyltransferase] S-acetyldihydrolipoyllysine

## Modules complete in this genome
  Glycolysis, core module involving three-carbon compounds (M00002)
  Gluconeogenesis, oxaloacetate => fructose-6P (M00003)
  Glycolysis (Embden-Meyerhof pathway), glucose => pyruvate (M00001)
  Pyruvate oxidation, pyruvate => acetyl-CoA (M00307)

## Related pathways
  Citrate cycle (TCA cycle); Pentose phosphate pathway; Starch and sucrose metabolism; Pyruvate metabolism; Propanoate metabolism; Carbon fixation by Calvin cycle
